Pathway: atrial natriuretic peptide signaling pathway
Species: Chinchilla lanigera
Database: Rat Genome Database Pathway Ontology annotations
Description: Atrial natriuretic peptide hormone pathway plays important roles in the regulation of body fluid volume and blood pressure.
Identifier: PW:0000471
Parent terms: is a natriuretic peptide signaling pathway
Evidence codes: ISO sequence orthology

Genes annotated directly (2):
- Corin (corin, serine peptidase): ISO PMID:17485366
- Nppa (natriuretic peptide A): ISO PMID:12608696; ISO PMID:15758553
